Arginine and proline metabolism - Methanococcoides orientis
KEGG pathway melo00330
Organism: Methanococcoides orientis (Prokaryotes > Archaea > Methanobacteriota > Methanococcoides)
Derived from the reference map by orthology, which does not show that the pathway is active here.
Class: Metabolism > Amino acid metabolism

Proline biosynthesis, glutamate => proline (module M00015, complete in this genome)
Step 1: L-Glutamate => L-Glutamyl 5-phosphate. ATP + L-Glutamate <=> ADP + L-Glutamyl 5-phosphate (R00239, EC 2.7.2.11). Catalysed by glutamate 5-kinase: proB (J7W08_00820).
Step 2: L-Glutamyl 5-phosphate => L-Glutamate 5-semialdehyde. L-Glutamate 5-semialdehyde + Orthophosphate + NADP+ <=> L-Glutamyl 5-phosphate + NADPH + H+ (R03313, EC 1.2.1.41). Catalysed by glutamate-5-semialdehyde dehydrogenase: J7W08_00825.
Step 3: L-Glutamate 5-semialdehyde <=> (S)-1-Pyrroline-5-carboxylate. L-Glutamate 5-semialdehyde <=> (S)-1-Pyrroline-5-carboxylate + H2O (R03314). Non-enzymatic.
Step 4: (S)-1-Pyrroline-5-carboxylate <=> L-Proline. L-Proline + NADP+ <=> (S)-1-Pyrroline-5-carboxylate + NADPH + H+ (R01251, EC 1.5.1.2). Catalysed by pyrroline-5-carboxylate reductase: proC (J7W08_11640).

Polyamine biosynthesis, arginine => agmatine => putrescine => spermidine (module M00133, partly present)
Step 1: L-Arginine => Agmatine. L-Arginine <=> Agmatine + CO2 (R00566, EC 4.1.1.19). Catalysed by arginine decarboxylase: J7W08_10565.
Step 2: Agmatine => Putrescine. Agmatine + H2O <=> Putrescine + Urea (R01157, EC 3.5.3.11). Catalysed by agmatinase: speB (J7W08_10695).
Step 3: New starting compound: S-Adenosyl-L-methionine => S-Adenosylmethioninamine. Reaction R00178. No gene is listed for this step.
Step 4: S-Adenosylmethioninamine + Putrescine => Spermidine. Reaction R01920. No gene is listed for this step.

Further reactions
N4-Acetylaminobutanal => 4-Acetamidobutanoate. N4-Acetylaminobutanal + NAD+ + H2O <=> 4-Acetamidobutanoate + NADH + H+ (R05050, EC 1.2.1.3). Catalysed by aldehyde dehydrogenase (NAD+): J7W08_04575.
(S)-1-Pyrroline-5-carboxylate <=> L-Proline. L-Proline + NAD+ <=> (S)-1-Pyrroline-5-carboxylate + NADH + H+ (R01248, EC 1.5.1.2). Catalysed by pyrroline-5-carboxylate reductase: proC.
L-Ornithine => Putrescine. L-Ornithine <=> Putrescine + CO2 (R00670, EC 4.1.1.17). Catalysed by ornithine decarboxylase: J7W08_10555.
4-Guanidinobutanamide => 4-Guanidinobutanoate. 4-Guanidinobutanamide + H2O <=> 4-Guanidinobutanoate + Ammonia (R03180, EC 3.5.1.4). Catalysed by amidase: J7W08_03475.
4-Aminobutyraldehyde => 4-Aminobutanoate. 4-Aminobutyraldehyde + NADP+ + H2O <=> 4-Aminobutanoate + NADPH + H+ (R01986, EC 1.2.1.3). Catalysed by aldehyde dehydrogenase (NAD+): J7W08_04575.
4-Aminobutyraldehyde => 4-Aminobutanoate. 4-Aminobutyraldehyde + NAD+ + H2O <=> 4-Aminobutanoate + NADH + H+ (R02549, EC 1.2.1.3). Catalysed by aldehyde dehydrogenase (NAD+): J7W08_04575.
Creatinine => N-Methylhydantoin. Creatinine + H2O <=> N-Methylhydantoin + Ammonia (R02922, EC 3.5.4.21). Catalysed by cytosine/creatinine deaminase: J7W08_07205.
L-1-Pyrroline-3-hydroxy-5-carboxylate => Hydroxyproline. Hydroxyproline + NAD+ <=> L-1-Pyrroline-3-hydroxy-5-carboxylate + NADH + H+ (R03291, EC 1.5.1.2). Catalysed by pyrroline-5-carboxylate reductase: proC.
L-1-Pyrroline-3-hydroxy-5-carboxylate => Hydroxyproline. Hydroxyproline + NADP+ <=> L-1-Pyrroline-3-hydroxy-5-carboxylate + NADPH + H+ (R03293, EC 1.5.1.2). Catalysed by pyrroline-5-carboxylate reductase: proC.
L-erythro-4-Hydroxyglutamate => (4R)-4-Hydroxy-2-oxoglutarate. L-erythro-4-Hydroxyglutamate + 2-Oxoglutarate <=> (4R)-4-Hydroxy-2-oxoglutarate + L-Glutamate (R05052, EC 2.6.1.1). Catalysed by aspartate aminotransferase: J7W08_03170, J7W08_10655.

Modules complete in this genome
Proline biosynthesis, glutamate => proline (M00015)
